glycolate and glyoxylate degradation I in Roseitalea porphyridii
Subsystem of Roseitalea-porphyridii (paromita98/RECONSTRUCTION-OF-GENOME-SCALE-METABOLIC-MODEL), a genome-scale metabolic model of Roseitalea porphyridii. It holds 6 reactions and 4 genes.

1. Glycolate oxidase (rxn08655_c0), EC 1.1.99.14
   Glycolate + Ubiquinone-8 -> Glyoxalate + Ubiquinol-8  (cytosol)
   Genes: NZ_CP036532_1_492710_491442 and NZ_CP036532_1_495820_494390

2. glyoxylate carboxy-lyase (dimerizing; tartronate-semialdehyde-forming) (rxn00010_c0), EC 4.1.1.47
   H+ + 2 Glyoxalate -> CO2 + Tartronate semialdehyde  (cytosol)
   Genes: NZ_CP036532_1_2675862_2674126

3. (R)-Glycerate:NAD+ oxidoreductase (rxn01280_c0), EC 1.1.1.60
   H+ + Tartronate semialdehyde + NADH -> NAD + Glycerate  (cytosol)

4. ATP:(R)-glycerate 2-phosphotransferase (rxn08647_c0), EC 2.7.1.165
   ATP + Glycerate -> H+ + ADP + 2-Phospho-D-glycerate  (cytosol)
   Genes: NZ_CP036532_1_2638865_2637639

5. (R)-Glycerate:NADP+ oxidoreductase (rxn01281_c0), EC 1.1.1.60
   H+ + Tartronate semialdehyde + NADPH -> NADP + Glycerate  (cytosol)

6. Glycolate:(FAD) 2-oxidoreductase (rxn11933_c0), EC 1.1.99.14
   H+ + FAD + Glycolate -> Glyoxalate + FADH2  (cytosol)
   Genes: NZ_CP036532_1_492710_491442 and NZ_CP036532_1_495820_494390